Pathway: Pyrimidine metabolism - Streptococcus oriscaviae
KEGG pathway sos00240
Organism: Streptococcus oriscaviae (Prokaryotes > Bacteria > Bacilli > Streptococcus)
Projected from a reference pathway through KEGG orthologs, so not all of it need apply to this organism.
Class: Metabolism > Nucleotide metabolism

Pyrimidine deoxyribonucleotide biosynthesis, UDP => dTTP (module M00938, complete in this genome):
1) UDP => dUDP. dUDP + Thioredoxin disulfide + H2O <=> Thioredoxin + UDP (R02018, EC 1.17.4.1). Catalysed by ribonucleoside-diphosphate reductase alpha chain: nrdE (INT76_02715); ribonucleoside-diphosphate reductase beta chain: nrdF (INT76_02720).
2) dUDP <=> dUTP. ATP + dUDP <=> ADP + dUTP (R02331, EC 2.7.4.6). Catalysed by nucleoside-diphosphate kinase: ndk (INT76_00885).
3) dUTP => dUMP. dUTP + H2O <=> dUMP + Diphosphate (R02100, EC 3.6.1.23). Catalysed by dUTP diphosphatase: INT76_07915.
4) dUMP => dTMP. dUMP + 5,10-Methylenetetrahydrofolate <=> Dihydrofolate + dTMP (R02101, EC 2.1.1.45). Catalysed by thymidylate synthase: INT76_01395.
5) dTMP => dTDP. ATP + dTMP <=> ADP + dTDP (R02094, EC 2.7.4.9). Catalysed by dTMP kinase: INT76_02965.
6) dTDP <=> dTTP. ATP + dTDP <=> ADP + dTTP (R02093, EC 2.7.4.6). Catalysed by nucleoside-diphosphate kinase: ndk.

Deoxyribonucleotide biosynthesis, ADP/GDP/CDP/UDP => dATP/dGTP/dCTP/dUTP (module M00053, complete in this genome):
1) ADP => dADP. dADP + Thioredoxin disulfide + H2O <=> Thioredoxin + ADP (R02017, EC 1.17.4.1). Catalysed by ribonucleoside-diphosphate reductase alpha chain: nrdE; ribonucleoside-diphosphate reductase beta chain: nrdF.
2) dADP => dATP. ATP + dADP <=> ADP + dATP (R01137, EC 2.7.4.6). Catalysed by nucleoside-diphosphate kinase: ndk.
3) New starting compound: GDP => dGDP. dGDP + Thioredoxin disulfide + H2O <=> GDP + Thioredoxin (R02019, EC 1.17.4.1). Catalysed by ribonucleoside-diphosphate reductase alpha chain: nrdE; ribonucleoside-diphosphate reductase beta chain: nrdF.
4) dGDP => dGTP. ATP + dGDP <=> ADP + dGTP (R01857, EC 2.7.4.6). Catalysed by nucleoside-diphosphate kinase: ndk.
5) New starting compound: CDP => dCDP. dCDP + Thioredoxin disulfide + H2O <=> Thioredoxin + CDP (R02024, EC 1.17.4.1). Catalysed by ribonucleoside-diphosphate reductase alpha chain: nrdE; ribonucleoside-diphosphate reductase beta chain: nrdF.
6) dCDP <=> dCTP. ATP + dCDP <=> ADP + dCTP (R02326, EC 2.7.4.6). Catalysed by nucleoside-diphosphate kinase: ndk.
7) New starting compound: UDP => dUDP. Reaction R02018 (nrdE, nrdF), as in step 1 of module M00938.
8) dUDP <=> dUTP. Reaction R02331 (ndk), as in step 2 of module M00938.

De novo pyrimidine biosynthesis, glutamine (+ PRPP) => UMP (module M00051, partly present):
1) L-Glutamine => Carbamoyl phosphate. 2 ATP + L-Glutamine + HCO3- + H2O <=> 2 ADP + Orthophosphate + L-Glutamate + Carbamoyl phosphate (R00575, EC 6.3.5.5). Catalysed by carbamoyl-phosphate synthase small subunit: INT76_01290.
2) Carbamoyl phosphate => N-Carbamoyl-L-aspartate. Carbamoyl phosphate + L-Aspartate <=> Orthophosphate + N-Carbamoyl-L-aspartate (R01397, EC 2.1.3.2). Catalysed by aspartate carbamoyltransferase catalytic subunit: INT76_01285.
3) N-Carbamoyl-L-aspartate <=> (S)-Dihydroorotate. (S)-Dihydroorotate + H2O <=> N-Carbamoyl-L-aspartate (R01993, EC 3.5.2.3). Catalysed by dihydroorotase: INT76_01150.
4) (S)-Dihydroorotate <=> Orotate. (S)-Dihydroorotate + Fumarate <=> Orotate + Succinate (R01867, EC 1.3.98.1). Catalysed by dihydroorotate dehydrogenase (fumarate): INT76_08735. Alternatively: (S)-Dihydroorotate + NAD+ <=> Orotate + H+ + NADH (R01869, EC 1.3.1.14). Catalysed by dihydroorotate dehydrogenase electron transfer subunit: INT76_01105; dihydroorotate dehydrogenase (NAD+) catalytic subunit: INT76_01110.
5) Orotate + 5-Phospho-alpha-D-ribose 1-diphosphate <=> Orotidine 5'-phosphate. Orotidine 5'-phosphate + Diphosphate <=> Orotate + 5-Phospho-alpha-D-ribose 1-diphosphate (R01870, EC 2.4.2.10). Catalysed by orotate phosphoribosyltransferase: INT76_01125.
6) Orotidine 5'-phosphate => UMP. Orotidine 5'-phosphate <=> UMP + CO2 (R00965, EC 4.1.1.23). Catalysed by orotidine-5'-phosphate decarboxylase: pyrF (INT76_01115).

Pyrimidine ribonucleotide biosynthesis, UMP => UDP/UTP,CDP/CTP (module M00052, partly present):
1) UMP <=> UDP. ATP + UMP <=> ADP + UDP (R00158, EC 2.7.4.22). Catalysed by uridylate kinase: INT76_10120.
2) UDP <=> UTP. ATP + UDP <=> ADP + UTP (R00156, EC 2.7.4.6). Catalysed by nucleoside-diphosphate kinase: ndk.
3) UTP => CTP. Reaction R00571 or R00573. No gene is listed for this step.
4) CTP <=> CDP. ATP + CDP <=> ADP + CTP (R00570, EC 2.7.4.6). Catalysed by nucleoside-diphosphate kinase: ndk.

Further reactions:
  3-Oxopropanoate => 3-Hydroxypropanoate. 3-Hydroxypropanoate + NADP+ <=> 3-Oxopropanoate + NADPH + H+ (R09289, EC 1.1.1.-). Catalysed by 3-hydroxy acid dehydrogenase / malonic semialdehyde reductase: INT76_01565.
  Uracil => UMP. UMP + Diphosphate <=> Uracil + 5-Phospho-alpha-D-ribose 1-diphosphate (R00966, EC 2.4.2.9). Catalysed by uracil phosphoribosyltransferase: upp (INT76_03025); pyrimidine operon attenuation protein / uracil phosphoribosyltransferase: pyrR (INT76_01280).
  UMP => Uridine. UMP + H2O <=> Uridine + Orthophosphate (R00963, EC 3.1.3.5, 3.1.3.-). Catalysed by 5'-nucleotidase / UDP-sugar diphosphatase: INT76_06880; pyrimidine 5'-nucleotidase: INT76_00920.
  Uridine => UMP. ATP + Uridine <=> ADP + UMP (R00964, EC 2.7.1.48). Catalysed by uridine kinase: udk (INT76_03530).
  Uridine => UMP. UTP + Uridine <=> UDP + UMP (R00967). Catalysed by uridine kinase: udk.
  Uridine => UMP. GTP + Uridine <=> GDP + UMP (R00968, EC 2.7.1.48). Catalysed by uridine kinase: udk.
  Uridine => UMP. ITP + Uridine <=> IDP + UMP (R00970). Catalysed by uridine kinase: udk.
  Uridine <=> Uracil. Uridine + Orthophosphate <=> Uracil + alpha-D-Ribose 1-phosphate (R01876, EC 2.4.2.2). Catalysed by pyrimidine-nucleoside phosphorylase: INT76_02140.
  Uridine => UMP. dGTP + Uridine <=> dGDP + UMP (R01880). Catalysed by uridine kinase: udk.
  Uridine => UMP. dTTP + Uridine <=> dTDP + UMP (R02097). Catalysed by uridine kinase: udk.
  Uridine => UMP. dCTP + Uridine <=> dCDP + UMP (R02327). Catalysed by uridine kinase: udk.
  Uridine => UMP. dUTP + Uridine <=> dUDP + UMP (R02332). Catalysed by uridine kinase: udk.
  dUMP => dUDP. ATP + dUMP <=> ADP + dUDP (R02098, EC 2.7.4.9). Catalysed by dTMP kinase: INT76_02965.
  dUMP => Deoxyuridine. dUMP + H2O <=> Deoxyuridine + Orthophosphate (R02102, EC 3.1.3.5, 3.1.3.-). Catalysed by 5'-nucleotidase / UDP-sugar diphosphatase: INT76_06880; pyrimidine 5'-nucleotidase: INT76_00920.
  Deoxyuridine => dUMP. ATP + Deoxyuridine <=> ADP + dUMP (R02099, EC 2.7.1.21). Catalysed by thymidine kinase: INT76_01525.
  Deoxyuridine <=> Uracil. Deoxyuridine + Orthophosphate <=> Uracil + 2-Deoxy-D-ribose 1-phosphate (R02484, EC 2.4.2.2). Catalysed by pyrimidine-nucleoside phosphorylase: INT76_02140.
  dTMP => Thymidine. dTMP + H2O <=> Thymidine + Orthophosphate (R01569, EC 3.1.3.5, 3.1.3.-). Catalysed by 5'-nucleotidase / UDP-sugar diphosphatase: INT76_06880; pyrimidine 5'-nucleotidase: INT76_00920.
  Thymidine => dTMP. ATP + Thymidine <=> ADP + dTMP (R01567, EC 2.7.1.21). Catalysed by thymidine kinase: INT76_01525.
  Thymidine <=> Thymine + 2-Deoxy-D-ribose 1-phosphate. Thymidine + Orthophosphate <=> Thymine + 2-Deoxy-D-ribose 1-phosphate (R01570, EC 2.4.2.2). Catalysed by pyrimidine-nucleoside phosphorylase: INT76_02140.
  dTTP => dTMP. dTTP + H2O <=> dTMP + Diphosphate (R11323, EC 3.6.1.-). Catalysed by nucleoside triphosphate pyrophosphatase: INT76_03270.
  UTP => UMP. UTP + H2O <=> UMP + Diphosphate (R00662, EC 3.6.1.-). Catalysed by nucleoside triphosphate pyrophosphatase: INT76_03270.
  UTP => dUTP. UTP + Formate <=> dUTP + CO2 + H2O (R11635, EC 1.1.98.6). Catalysed by ribonucleoside-triphosphate reductase (formate): nrdD (INT76_06885).
  CTP => CMP. CTP + H2O <=> CMP + Diphosphate (R00515, EC 3.6.1.-). Catalysed by nucleoside triphosphate pyrophosphatase: INT76_03270.
  Cytosine <=> Cytidine. Cytidine + Orthophosphate <=> Cytosine + alpha-D-Ribose 1-phosphate (R02296, EC 2.4.2.2). Catalysed by pyrimidine-nucleoside phosphorylase: INT76_02140.
  Cytidine => CMP. ATP + Cytidine <=> ADP + CMP (R00513, EC 2.7.1.48). Catalysed by uridine kinase: udk.
  CMP => Cytidine. CMP + H2O <=> Cytidine + Orthophosphate (R00511, EC 3.1.3.5, 3.1.3.-). Catalysed by 5'-nucleotidase / UDP-sugar diphosphatase: INT76_06880; pyrimidine 5'-nucleotidase: INT76_00920.
  Cytidine => CMP. UTP + Cytidine <=> UDP + CMP (R00516). Catalysed by uridine kinase: udk.
  CMP <=> CDP. ATP + CMP <=> ADP + CDP (R00512, EC 2.7.4.25). Catalysed by CMP/dCMP kinase: INT76_00415.
  dCMP => dUMP. dCMP + H2O <=> dUMP + Ammonia (R01663, EC 3.5.4.12). Catalysed by dCMP deaminase: INT76_03465.
  dCMP => Deoxycytidine. dCMP + H2O <=> Deoxycytidine + Orthophosphate (R01664, EC 3.1.3.5, 3.1.3.-). Catalysed by 5'-nucleotidase / UDP-sugar diphosphatase: INT76_06880; pyrimidine 5'-nucleotidase: INT76_00920.
  dCMP <=> dCDP. ATP + dCMP <=> ADP + dCDP (R01665, EC 2.7.4.25). Catalysed by CMP/dCMP kinase: INT76_00415.
  2'-Deoxy-5-hydroxymethylcytidine-5'-diphosphate => 2'-Deoxy-5-hydroxymethylcytidine-5'-triphosphate. 2'-Deoxy-5-hydroxymethylcytidine-5'-diphosphate + ATP <=> 2'-Deoxy-5-hydroxymethylcytidine-5'-triphosphate + ADP (R00139, EC 2.7.4.6). Catalysed by nucleoside-diphosphate kinase: ndk.
  Deoxycytidine => Deoxyuridine. Deoxycytidine + H2O <=> Deoxyuridine + Ammonia (R02485, EC 3.5.4.5). Catalysed by cytidine deaminase: INT76_02130.
  Cytidine => CMP. GTP + Cytidine <=> GDP + CMP (R00517, EC 2.7.1.48). Catalysed by uridine kinase: udk.
  Cytidine => CMP. dATP + Cytidine <=> dADP + CMP (R01548). Catalysed by uridine kinase: udk.
  Cytidine => Uridine. Cytidine + H2O <=> Uridine + Ammonia (R01878, EC 3.5.4.5). Catalysed by cytidine deaminase: INT76_02130.
  Cytidine => CMP. dGTP + Cytidine <=> dGDP + CMP (R02091). Catalysed by uridine kinase: udk.
  Cytidine => CMP. dCTP + Cytidine <=> dCDP + CMP (R02371). Catalysed by uridine kinase: udk.
  Cytidine => CMP. dUTP + Cytidine <=> dUDP + CMP (R02372). Catalysed by uridine kinase: udk.
  CTP => dCTP. CTP + Formate <=> dCTP + CO2 + H2O (R11636, EC 1.1.98.6). Catalysed by ribonucleoside-triphosphate reductase (formate): nrdD.
  2',3'-Cyclic UMP => 3'-UMP. 2',3'-Cyclic UMP + H2O <=> 3'-UMP (R03538, EC 3.1.4.16). Catalysed by 2',3'-cyclic-nucleotide 2'-phosphodiesterase / 3'-nucleotidase: INT76_06630.
  3'-UMP => Uridine. 3'-UMP + H2O <=> Uridine + Orthophosphate (R01877, EC 3.1.3.6). Catalysed by 2',3'-cyclic-nucleotide 2'-phosphodiesterase / 3'-nucleotidase: INT76_06630.
  2',3'-Cyclic CMP => 3'-CMP. 2',3'-Cyclic CMP + H2O <=> 3'-CMP (R03929, EC 3.1.4.16). Catalysed by 2',3'-cyclic-nucleotide 2'-phosphodiesterase / 3'-nucleotidase: INT76_06630.
  3'-CMP => Cytidine. 3'-CMP + H2O <=> Cytidine + Orthophosphate (R02370, EC 3.1.3.6). Catalysed by 2',3'-cyclic-nucleotide 2'-phosphodiesterase / 3'-nucleotidase: INT76_06630.

Modules complete in this genome:
  Deoxyribonucleotide biosynthesis, ADP/GDP/CDP/UDP => dATP/dGTP/dCTP/dUTP (M00053)
  Pyrimidine deoxyribonucleotide biosynthesis, UDP => dTTP (M00938)
